A KEGG organism pathway
Organism: Amycolatopsis acidiphila (Prokaryotes > Bacteria > Actinomycetota > Amycolatopsis)
The steps and any description are KEGG's general ones. This genome's genes are matched to them by orthology.

## Reaction sequence 1
1. Pyruvate => (S)-2-Acetolactate. (S)-2-Acetolactate + CO2 <=> 2 Pyruvate (R00226, EC 2.2.1.6). Catalysed by acetolactate synthase I/II/III large subunit: LWP59_07355, LWP59_22520, LWP59_28775, LWP59_32815, LWP59_32945, LWP59_37145; acetolactate synthase I/III small subunit: ilvN (LWP59_07360).
2. (S)-2-Acetolactate <=> 3-Hydroxy-3-methyl-2-oxobutanoic acid (R05071, EC 1.1.1.86). Catalysed by ketol-acid reductoisomerase: ilvC (LWP59_07365).
3. 3-Hydroxy-3-methyl-2-oxobutanoic acid <=> (R)-2,3-Dihydroxy-3-methylbutanoate. (R)-2,3-Dihydroxy-3-methylbutanoate + NADP+ <=> 3-Hydroxy-3-methyl-2-oxobutanoic acid + NADPH + H+ (R04440, EC 1.1.1.86). Catalysed by ketol-acid reductoisomerase: ilvC.
Alternative to steps 2-3: (S)-2-Acetolactate => (R)-2,3-Dihydroxy-3-methylbutanoate. (R)-2,3-Dihydroxy-3-methylbutanoate + NADP+ <=> (S)-2-Acetolactate + NADPH + H+ (R04439, EC 1.1.1.86). Catalysed by ketol-acid reductoisomerase: ilvC.
4. (R)-2,3-Dihydroxy-3-methylbutanoate => 3-Methyl-2-oxobutanoic acid. (R)-2,3-Dihydroxy-3-methylbutanoate <=> 3-Methyl-2-oxobutanoic acid + H2O (R04441, EC 4.2.1.9). Catalysed by dihydroxy-acid dehydratase: LWP59_06985, ilvD (LWP59_07320), ilvD (LWP59_36020).
5. 3-Methyl-2-oxobutanoic acid => L-Valine. L-Valine + 2-Oxoglutarate <=> 3-Methyl-2-oxobutanoic acid + L-Glutamate (R01214, EC 2.6.1.42). Catalysed by branched-chain amino acid aminotransferase: LWP59_30790.
6. New starting compound: 2-Oxobutanoate => (S)-2-Aceto-2-hydroxybutanoate. Pyruvate + 2-Oxobutanoate <=> (S)-2-Aceto-2-hydroxybutanoate + CO2 (R08648, EC 2.2.1.6). Catalysed by acetolactate synthase I/II/III large subunit: LWP59_07355, LWP59_22520, LWP59_28775, LWP59_32815, LWP59_32945, LWP59_37145; acetolactate synthase I/III small subunit: ilvN.
7. (S)-2-Aceto-2-hydroxybutanoate <=> (R)-3-Hydroxy-3-methyl-2-oxopentanoate (R05069, EC 1.1.1.86). Catalysed by ketol-acid reductoisomerase: ilvC.
8. (R)-3-Hydroxy-3-methyl-2-oxopentanoate <=> (R)-2,3-Dihydroxy-3-methylpentanoate. (R)-2,3-Dihydroxy-3-methylpentanoate + NADP+ <=> (R)-3-Hydroxy-3-methyl-2-oxopentanoate + NADPH + H+ (R05068, EC 1.1.1.86). Catalysed by ketol-acid reductoisomerase: ilvC.
9. (R)-2,3-Dihydroxy-3-methylpentanoate => (S)-3-Methyl-2-oxopentanoic acid. (R)-2,3-Dihydroxy-3-methylpentanoate <=> (S)-3-Methyl-2-oxopentanoic acid + H2O (R05070, EC 4.2.1.9). Catalysed by dihydroxy-acid dehydratase: LWP59_06985, ilvD.
10. (S)-3-Methyl-2-oxopentanoic acid => L-Isoleucine. L-Isoleucine + 2-Oxoglutarate <=> (S)-3-Methyl-2-oxopentanoic acid + L-Glutamate (R02199, EC 2.6.1.42). Catalysed by branched-chain amino acid aminotransferase: LWP59_30790.

## Reaction sequence 2
1. 3-Methyl-2-oxobutanoic acid + Acetyl-CoA => alpha-Isopropylmalate. alpha-Isopropylmalate + CoA <=> Acetyl-CoA + 3-Methyl-2-oxobutanoic acid + H2O (R01213, EC 2.3.3.13). Catalysed by 2-isopropylmalate synthase: cimA (LWP59_07405), leuA (LWP59_36810).
2. alpha-Isopropylmalate <=> (2R,3S)-3-Isopropylmalate. alpha-Isopropylmalate <=> 2-Isopropylmaleate + H2O (R03968, EC 4.2.1.33). Catalysed by 3-isopropylmalate/(R)-2-methylmalate dehydratase large subunit: leuC (LWP59_07725), LWP59_12500; 3-isopropylmalate/(R)-2-methylmalate dehydratase small subunit: leuD (LWP59_07730), LWP59_12495, LWP59_12510. Then: (2R,3S)-3-Isopropylmalate <=> 2-Isopropylmaleate + H2O (R04001, EC 4.2.1.33). Catalysed by 3-isopropylmalate/(R)-2-methylmalate dehydratase large subunit: leuC, LWP59_12500; 3-isopropylmalate/(R)-2-methylmalate dehydratase small subunit: leuD, LWP59_12495, LWP59_12510.
3. (2R,3S)-3-Isopropylmalate => 4-Methyl-2-oxopentanoate. (2R,3S)-3-Isopropylmalate + NAD+ <=> (2S)-2-Isopropyl-3-oxosuccinate + NADH + H+ (R04426, EC 1.1.1.85). Catalysed by 3-isopropylmalate dehydrogenase: LWP59_07400, LWP59_28125, LWP59_32850. Then: 4-Methyl-2-oxopentanoate + CO2 <=> (2S)-2-Isopropyl-3-oxosuccinate (R01652). Non-enzymatic.

## Reaction sequence 3 (genes listed for only part of it)
1. Pyruvate => (R)-2-Methylmalate. Reaction R07399. No gene is listed for this step.
2. (R)-2-Methylmalate => 2-Methylmaleate. (R)-2-Methylmalate <=> 2-Methylmaleate + H2O (R03896, EC 4.2.1.35). Catalysed by 3-isopropylmalate/(R)-2-methylmalate dehydratase large subunit: leuC, LWP59_12500; 3-isopropylmalate/(R)-2-methylmalate dehydratase small subunit: leuD, LWP59_12495, LWP59_12510.
3. 2-Methylmaleate => D-erythro-3-Methylmalate. 2-Methylmaleate + H2O <=> D-erythro-3-Methylmalate (R03898, EC 4.2.1.35). Catalysed by 3-isopropylmalate/(R)-2-methylmalate dehydratase large subunit: leuC, LWP59_12500; 3-isopropylmalate/(R)-2-methylmalate dehydratase small subunit: leuD, LWP59_12495, LWP59_12510.
4. D-erythro-3-Methylmalate => 2-Oxobutanoate. 2-Oxobutanoate + CO2 + NADH + H+ <=> D-erythro-3-Methylmalate + NAD+ (R00994, EC 1.1.1.85). Catalysed by 3-isopropylmalate dehydrogenase: LWP59_07400, LWP59_28125, LWP59_32850.

## Further reactions
L-Threonine => 2-Oxobutanoate. L-Threonine <=> 2-Oxobutanoate + Ammonia (R00996, EC 4.3.1.19). Catalysed by threonine dehydratase: LWP59_00185, LWP59_22780, ilvA (LWP59_28135), ilvA (LWP59_33660).
L-Leucine <=> 4-Methyl-2-oxopentanoate. L-Leucine + 2-Oxoglutarate <=> 4-Methyl-2-oxopentanoate + L-Glutamate (R01090, EC 2.6.1.42). Catalysed by branched-chain amino acid aminotransferase: LWP59_30790.

Name of this pathway: Valine, leucine and isoleucine biosynthesis - Amycolatopsis acidiphila
KEGG pathway aacd00290
Class: Metabolism > Amino acid metabolism

## Modules complete in this genome
Valine/isoleucine biosynthesis, pyruvate => valine / 2-oxobutanoate => isoleucine (M00019)
Isoleucine biosynthesis, threonine => 2-oxobutanoate => isoleucine (M00570)
Leucine biosynthesis, 2-oxoisovalerate => 2-oxoisocaproate (M00432)
